Pathway: beta-Alanine metabolism - Neoundibacterium piscinae
KEGG pathway upi00410
Organism: Neoundibacterium piscinae (Prokaryotes > Bacteria > Betaproteobacteria > Neoundibacterium)
Derived from the reference map by orthology, which does not show that the pathway is active here.
Class: Metabolism > Metabolism of other amino acids

[Pyrimidine degradation, uracil => beta-alanine, thymine => 3-aminoisobutanoate (module M00046, complete in this genome)]
1. Uracil <=> 5,6-Dihydrouracil. 5,6-Dihydrouracil + NAD+ <=> Uracil + NADH + H+ (R00977, EC 1.3.1.1). Catalysed by dihydropyrimidine dehydrogenase (NAD+) subunit PreT: EJG51_008850; dihydropyrimidine dehydrogenase (NAD+) subunit PreA: preA (EJG51_008855).
2. 5,6-Dihydrouracil <=> 3-Ureidopropionate. 5,6-Dihydrouracil + H2O <=> 3-Ureidopropionate (R02269, EC 3.5.2.2). Catalysed by dihydropyrimidinase: hydA (EJG51_008865).
3. 3-Ureidopropionate <=> beta-Alanine. 3-Ureidopropionate + H2O <=> beta-Alanine + CO2 + Ammonia (R00905, EC 3.5.1.6). Catalysed by beta-ureidopropionase: EJG51_003055; beta-ureidopropionase / N-carbamoyl-L-amino-acid hydrolase: EJG51_008870.
4. New starting compound: Thymine => (R)-5,6-Dihydrothymine. (R)-5,6-Dihydrothymine + NAD+ <=> Thymine + NADH + H+ (R11026, EC 1.3.1.1). Catalysed by dihydropyrimidine dehydrogenase (NAD+) subunit PreT: EJG51_008850; dihydropyrimidine dehydrogenase (NAD+) subunit PreA: preA.
5. (R)-5,6-Dihydrothymine => (R)-3-Ureidoisobutyrate. (R)-5,6-Dihydrothymine + H2O <=> (R)-3-Ureidoisobutyrate (R03055, EC 3.5.2.2). Catalysed by dihydropyrimidinase: hydA.
6. (R)-3-Ureidoisobutyrate => (R)-3-Amino-2-methylpropanoate. (R)-3-Ureidoisobutyrate + H2O <=> (R)-3-Amino-2-methylpropanoate + CO2 + Ammonia (R04666, EC 3.5.1.6). Catalysed by beta-ureidopropionase: EJG51_003055; beta-ureidopropionase / N-carbamoyl-L-amino-acid hydrolase: EJG51_008870.

[Further reactions]
- Propenoyl-CoA <=> 3-Hydroxypropionyl-CoA. 3-Hydroxypropionyl-CoA <=> Propenoyl-CoA + H2O (R03045, EC 4.2.1.17). Catalysed by enoyl-CoA hydratase: EJG51_014975.
- 3-Oxopropanoate => Acetyl-CoA. 3-Oxopropanoate + CoA + NAD+ <=> Acetyl-CoA + CO2 + NADH + H+ (R00705, EC 1.2.1.18, 1.2.1.27). Catalysed by malonate-semialdehyde dehydrogenase (acetylating) / methylmalonate-semialdehyde dehydrogenase: EJG51_002435, EJG51_017250.
- 3-Oxopropanoate => Acetyl-CoA. 3-Oxopropanoate + CoA + NADP+ <=> Acetyl-CoA + CO2 + NADPH + H+ (R00706, EC 1.2.1.18). Catalysed by malonate-semialdehyde dehydrogenase (acetylating) / methylmalonate-semialdehyde dehydrogenase: EJG51_002435, EJG51_017250.
- 3-Oxopropanoate <=> beta-Alanine. L-Alanine + 3-Oxopropanoate <=> Pyruvate + beta-Alanine (R00907, EC 2.6.1.18). Catalysed by beta-alanine--pyruvate transaminase: EJG51_002430.
- beta-Alanine <=> 3-Oxopropanoate. beta-Alanine + 2-Oxoglutarate <=> 3-Oxopropanoate + L-Glutamate (R00908, EC 2.6.1.19). Catalysed by 4-aminobutyrate aminotransferase: gabT (EJG51_002475).
- beta-Alanine => Pantothenate. ATP + (R)-Pantoate + beta-Alanine <=> AMP + Diphosphate + Pantothenate (R02473, EC 6.3.2.1). Catalysed by pantoate--beta-alanine ligase: EJG51_003925.
- L-Aspartate => beta-Alanine. L-Aspartate <=> beta-Alanine + CO2 (R00489, EC 4.1.1.11). Catalysed by aspartate 1-decarboxylase: EJG51_015440.

[Modules complete in this genome]
- Pyrimidine degradation, uracil => beta-alanine, thymine => 3-aminoisobutanoate (M00046)
